Coenzyme A biosynthesis in Halorubrum californiense DSM 19288

Class: Cofactor biosynthesis. Proteins placed by automatic annotation (unreviewed entries).

Sub-pathway: CoA from (R)-pantothenate
Step 3 of 5: phosphopantothenoylcysteine decarboxylase (EC 4.1.1.36); phosphopantothenate--cysteine ligase (CTP) (EC 6.3.2.5). Genes: coaBC (C463_16332, M0DZH3)
  N-[(R)-4-phosphopantothenoyl]-L-cysteine + H(+) = (R)-4'-phosphopantetheine + CO2 [RHEA:16793]
  (R)-4'-phosphopantothenate + L-cysteine + CTP = N-[(R)-4-phosphopantothenoyl]-L-cysteine + CMP + diphosphate + H(+) [RHEA:19397]
Step 4 of 5: pantetheine-phosphate adenylyltransferase (EC 2.7.7.3). Genes: coaD (C463_15565, M0DXS1)
  (R)-4'-phosphopantetheine + ATP + H(+) = 3'-dephospho-CoA + diphosphate [RHEA:19801]

Not placed at a step:
Member: 3-methyl-2-oxobutanoate hydroxymethyltransferase (EC 2.1.2.11). Genes: panB (C463_03377, M0EGL6)
  (6R)-5,10-methylene-5,6,7,8-tetrahydrofolate + 3-methyl-2-oxobutanoate + H2O = 2-dehydropantoate + (6S)-5,6,7,8-tetrahydrofolate [RHEA:11824]
Member: 2-dehydropantoate 2-reductase (EC 1.1.1.169). Genes: C463_08974 (M0EBJ7)
  (R)-pantoate + NADP(+) = 2-dehydropantoate + NADPH + H(+) [RHEA:16233]
  (R)-pantoate + NAD(+) = 2-dehydropantoate + NADH + H(+) [RHEA:61292]
Member: aspartate 1-decarboxylase (EC 4.1.1.11). Genes: mfnA (C463_01701, M0EMX7)
  L-aspartate + H(+) = beta-alanine + CO2 [RHEA:19497]
Member: 4-phosphopantoate--beta-alanine ligase (EC 6.3.2.36). Genes: C463_16352 (M0DX77)
  (R)-4-phosphopantoate + beta-alanine + ATP = (R)-4'-phosphopantothenate + AMP + diphosphate + H(+) [RHEA:27930]
Member: pantoate kinase (EC 2.7.1.169). Genes: C463_02086 (M0ELK8)
  (R)-pantoate + ATP = (R)-4-phosphopantoate + ADP + H(+) [RHEA:28246]
Member: GTP-dependent dephospho-CoA kinase (EC 2.7.1.237). Genes: C463_03794 (M0EG30)
  3'-dephospho-CoA + GTP = GDP + CoA + H(+) [RHEA:61156]
